Ascorbate and aldarate metabolism - Paenibacillus elgii
KEGG pathway pelg00053
Organism: Paenibacillus elgii (Prokaryotes > Bacteria > Bacilli > Paenibacillus)
Projected from a reference pathway through KEGG orthologs, so not all of it need apply to this organism.
Only part of this genome's gene assignments is listed here.
Class: Metabolism > Carbohydrate metabolism

Reactions
* beta-D-Glucuronoside => D-Glucuronate. H2O + beta-D-Glucuronoside <=> D-Glucuronate + Alcohol (R01478, EC 3.2.1.31). Catalysed by beta-glucuronidase: uidA (ACJ7K1_02895).
* L-Xylulose 5-phosphate => L-Ribulose 5-phosphate. L-Ribulose 5-phosphate <=> L-Xylulose 5-phosphate (R03244, EC 5.1.3.22). Catalysed by L-ribulose-5-phosphate 3-epimerase: ACJ7K1_05315.
* UDP-glucuronate <=> UDP-D-galacturonate (R01385, EC 5.1.3.6). Catalysed by UDP-glucuronate 4-epimerase: ACJ7K1_01845.

Modules complete in this genome
* UDP-GlcA/GalA biosynthesis, UDP-Glc => UDP-GlcA => UDP-GalA (M00999)
